A KEGG organism pathway
Organism: Vibrio alginolyticus (Prokaryotes > Bacteria > other Gammaproteobacteria > Vibrio)
Derived from the reference map by orthology, which does not show that the pathway is active here.

[Genes]
  N646_1665: ribonuclease III [K03685; EC 3.1.26.3]
  N646_1914: oligoribonuclease [K13288; EC 3.1.-.-]

Name of this pathway: Ribosome biogenesis in eukaryotes - Vibrio alginolyticus
KEGG pathway vag03008
Class: Genetic Information Processing > Translation
